Phosphatidylinositol phosphate biosynthesis in Nocardioides panaciterrulae

Class: Phospholipid metabolism. Proteins placed by automatic annotation (unreviewed entries).

Member. Genes: BJZ21_002192 (A0A7Y9E6F4)
  1,2-di-(9Z-octadecenoyl)-sn-glycero-3-cytidine-5'-diphosphate + 1D-myo-inositol 3-phosphate = 1,2-di-(9Z-octadecenoyl)-sn-glycero-3-phospho-(1D-myo-inositol-3-phosphate) + CMP + H(+) [RHEA:61216]
  a CDP-1,2-diacyl-sn-glycerol + 1D-myo-inositol 3-phosphate = a 1,2-diacyl-sn-glycero-3-phospho-(1D-myo-inositol-3-phosphate) + CMP + H(+) [RHEA:60504]
